TCA cycle in Tenuifilum thalassicum 38H-str

Genome GCF_013265555.1 (Bacteroidota); 9 of 16 orthologous groups present.

- LeuB, Isocitrate dehydrogenase (COG0473; EC 1.1.1.42): FHG85_RS03550 (WP_173073064.1, 353 aa)
- SucA, 2-oxoglutarate dehydrogenase complex, dehydrogenase (E1) component (COG0567; EC 1.2.4.2): FHG85_RS07660 (WP_173074597.1, 930 aa)
- SucD, Succinyl-CoA synthetase, alpha subunit (COG0074; EC 6.2.1.5): FHG85_RS07075 (WP_173074381.1, 290 aa)
- SucC, Succinyl-CoA synthetase, beta subunit (COG0045; EC 6.2.1.5): FHG85_RS10395 (WP_173075596.1, 395 aa)
- SdhA, Succinate dehydrogenase, flavoprotein subunit (COG1053; EC 1.3.5.1): FHG85_RS01520 (WP_246249249.1, 640 aa)
- SdhB/FrdB, Succinate dehydrogenase, Fe-S protein subunit (COG0479; EC 1.3.5.1): FHG85_RS01515 (WP_173072512.1, 247 aa)
- TtdA, Fumarate hydratase class I, N-terminal domain (COG1951; EC 4.2.1.2): FHG85_RS11845 (WP_173076157.1, 540 aa)
- FumA, Fumarate hydratase class I, C-terminal domain (COG1838; EC 4.2.1.2): FHG85_RS11845 (WP_173076157.1, 540 aa)
- AllD, Malate dehydrogenase (COG2055; EC 1.1.1.37): FHG85_RS12660 (WP_173076484.1, 368 aa)
Not found in this genome: GltA (COG0372), AcnA (COG1048), AcnB (COG1049), Icd (COG0538), IcdM (COG2838), FumC (COG0114), Mdh (COG0039)
